EMBL GEMs Photobacterium swingsii CAIM 1393: Oxidative Phosphorylation
Organism: Photobacterium swingsii CAIM 1393
21 reactions and 37 genes.
The model file names no subsystems; reactions are grouped by the subsystem or pathway that their identifiers have in BiGG, VMH, KEGG or MetaCyc, so a group may be only a fragment of its pathway.

1. ATP synthase (four protons for one ATP) (periplasm) (ATPS4rpp), EC 3.6.3.14
   ADP [cytosol] + Phosphate [cytosol] + 4 H+ [periplasm] → ATP [cytosol] + 3 H+ [cytosol] + H2O [cytosol]
   Genes: atpE [WP_004730405_1] and atpG [WP_048897165_1] and atpD [WP_048897166_1] and atpB [WP_048900079_1] and atpF [WP_048900080_1] and atpH [WP_048900081_1] and atpA [WP_048900082_1] and OCU77_RS17270 [WP_048900083_1]

2. Formate dehydrogenase (quinone-8: 2 protons) (FDH2), EC 1.2.2.1
   Formate [cytosol] + 3 H+ [cytosol] + Ubiquinone-8 [cytosol] → CO2 [cytosol] + Ubiquinol-8 [cytosol] + 2 H+ [extracellular space]
   Genes: fdhF [WP_084711721_1]

3. Fumarate reductase (FRD7)
   Fumarate + Ubiquinol-8 → Ubiquinone-8 + Succinate  (cytosol)
   Genes: frdD [WP_048899877_1] and frdC [WP_048899878_1] and OCU77_RS15825 [WP_048899879_1] and frdA [WP_048899880_1]

4. Glycerol-3-phosphate dehydrogenase (ubiquinone-8) (G3PD5)
   Glycerol 3-phosphate + Ubiquinone-8 → Dihydroxyacetone phosphate + Ubiquinol-8  (cytosol)
   Genes: glpD [WP_048898784_1]

5. L-Lactate dehydrogenase (ubiquinone) (L_LACD2), EC 1.1.2.3
   L-Lactate + Ubiquinone-8 → Pyruvate + Ubiquinol-8  (cytosol)
   Genes: OCU77_RS06865 [WP_048897152_1] and OCU77_RS06870 [WP_048897153_1] and OCU77_RS06875 [WP_048897154_1]

6. L-Lactate dehydrogenase (menaquinone) (L_LACD3), EC 1.1.2.3
   L-Lactate + Menaquinone 8 → Menaquinol 8 + Pyruvate  (cytosol)
   Genes: OCU77_RS06865 [WP_048897152_1] and OCU77_RS06870 [WP_048897153_1] and OCU77_RS06875 [WP_048897154_1]

7. NADH dehydrogenase (menaquinone-8 & 0 protons) (NADH10)
   H+ + Menaquinone 8 + NADH → Menaquinol 8 + NAD+  (cytosol)
   Genes: wrbA [WP_048900714_1] or OCU77_RS10770 [WP_048900799_1]

8. NADH dehydrogenase (ubiquinone-8 ) (NADH5)
   H+ + NADH + Ubiquinone-8 → NAD+ + Ubiquinol-8  (cytosol)
   Genes: OCU77_RS10770 [WP_048900799_1]

9. NADPH Quinone Reductase (Menaquinone-8) (NADPHQR3)
   H+ + Menaquinone 8 + NADPH → Menaquinol 8 + NADP+  (cytosol)
   Genes: wrbA [WP_048900714_1]

10. NAD transhydrogenase (NADTRHD), EC 1.6.1.3
   NAD+ + NADPH → NADH + NADP+  (cytosol)
   Genes: sthA [WP_048900043_1] or (pntA [WP_048897812_1] and pntB [WP_048897813_1])

11. Nitrite Reductase (NADH) (NTRIR2x), EC 1.7.1.4
   5 H+ + 3 NADH + Nitrite → 2 H2O + 3 NAD+ + Ammonium  (cytosol)
   Genes: (nirB [WP_048899681_1] and nirD [WP_048899682_1]) or (nirD [WP_048900810_1] and nirB [WP_048900811_1]) or (nirD [WP_048900810_1] and WP_084711831.1)

12. QRr
   H+ + NADPH + Ubiquinone → NADP+ + Ubiquinol  (cytosol)
   Genes: OCU77_RS21115 [WP_048900519_1]

13. NAD(P) transhydrogenase (THD2), EC 1.6.1.1
   NADH [cytosol] + NADP+ [cytosol] + 2 H+ [extracellular space] → 2 H+ [cytosol] + NAD+ [cytosol] + NADPH [cytosol]
   Genes: pntA [WP_048897812_1] and pntB [WP_048897813_1]

14. NAD(P) transhydrogenase (periplasm) (THD2pp), EC 1.6.1.1
   NADH [cytosol] + NADP+ [cytosol] + 2 H+ [periplasm] → 2 H+ [cytosol] + NAD+ [cytosol] + NADPH [cytosol]
   Genes: pntA [WP_048897812_1] and pntB [WP_048897813_1]

15. Thioredoxin reductase (NADPH) (TRDR), EC 1.8.1.9
   H+ + NADPH + Oxidized thioredoxin → NADP+ + Reduced thioredoxin  (cytosol)
   Genes: trxB [WP_048896981_1] or trxB [WP_048897588_1] or trxC [WP_048900186_1] or (trxB [WP_048896981_1] and trxC [WP_048900186_1]) or (trxB [WP_048896981_1] and trxA [WP_048900490_1])

16. CYO1a
   2 H+ [cytosol] + 2 Ferricytochrome c [cytosol] + Ubiquinol [cytosol] → 2 H+ [extracellular space] + 2 Ferrocytochrome c C42H53FeN8O6S2 [cytosol] + Ubiquinone [cytosol]

17. CYO1b
   0.5 O2 + 2 Ferrocytochrome c C42H53FeN8O6S2 → H2O + 2 Ferricytochrome c  (cytosol)
   Genes: (ccoO [WP_048898372_1] and OCU77_RS09035 [WP_048898373_1] and ccoP [WP_048898374_1] and ccoN [WP_048898476_1]) or (coxB [WP_048898790_1] and ctaD [WP_048898791_1] and OCU77_RS00560 [WP_048898792_1] and OCU77_RS00565 [WP_048898793_1])

18. Dimethyl sulfoxide reductase (Demethylmenaquinol 8) (periplasm) (DMSOR2pp)
   2-Demethylmenaquinol 8 [cytosol] + Dimethyl sulfoxide [periplasm] → 2-Demethylmenaquinone 8 [cytosol] + Dimethyl sulfide [periplasm] + H2O [periplasm]

19. NADH dehydrogenase (demethylmenaquinone-8 & 0 protons) (NADH9)
   2-Demethylmenaquinone 8 + H+ + NADH → 2-Demethylmenaquinol 8 + NAD+  (cytosol)
   Genes: OCU77_RS10770 [WP_048900799_1]

20. Tetrathionate Dehydrogenase Demethylmenaquinol 8 periplasm (TETDHpp2)
   2-Demethylmenaquinol 8 [cytosol] + Tetrathionate [periplasm] → 2-Demethylmenaquinone 8 [cytosol] + 2 H+ [periplasm] + 2 Thiosulfate [periplasm]

21. Trimethylamine N-oxide reductase (demethylmenaquinol 8) (periplasm) (TMAOR2pp)
   2-Demethylmenaquinol 8 [cytosol] + H+ [periplasm] + Trimethylamine N-oxide [periplasm] → 2-Demethylmenaquinone 8 [cytosol] + H2O [periplasm] + Trimethylamine [periplasm]